1,4-dihydroxy-2-naphthoate biosynthesis in Lutibacter oricola

Class: Quinol/quinone metabolism. Proteins placed by automatic annotation (unreviewed entries).

Sub-pathway: 1,4-dihydroxy-2-naphthoate from chorismate
Step 2 of 7: 2-succinyl-5-enolpyruvyl-6-hydroxy-3-cyclohexene-1-carboxylic-acid synthase (EC 2.2.1.9). Genes: menD (SAMN05444411_104103, A0A1H3AE10)
  isochorismate + 2-oxoglutarate + H(+) = 5-enolpyruvoyl-6-hydroxy-2-succinyl-cyclohex-3-ene-1-carboxylate + CO2 [RHEA:25593]
Step 6 of 7: 1,4-dihydroxy-2-naphthoyl-CoA synthase (EC 4.1.3.36). Genes: menB (SAMN05444411_104143, A0A1H3AK55)
  2-succinylbenzoyl-CoA + H(+) = 1,4-dihydroxy-2-naphthoyl-CoA + H2O [RHEA:26562]
